# Protein processing in endoplasmic reticulum - Citricoccus muralis
KEGG pathway cmua04141
Organism: Citricoccus muralis (Prokaryotes > Bacteria > Actinomycetota > Citricoccus)
Projected from a reference pathway through KEGG orthologs, so not all of it need apply to this organism.
Class: Genetic Information Processing > Folding, sorting and degradation

The endoplasmic reticulum (ER) is a subcellular organelle where proteins are folded with the help of lumenal chaperones. Newly synthesized peptides enter the ER via the sec61 pore and are glycosylated. Correctly folded proteins are packaged into transport vesicles that shuttle them to the Golgi complex. Misfolded proteins are retained within the ER lumen in complex with molecular chaperones. Proteins that are terminally misfolded bind to BiP and are directed toward degradation through the proteasome in a process called ER-associated degradation (ERAD). Accumulation of misfolded proteins in the ER causes ER stress and activates a signaling pathway called the unfolded protein response (UPR). In certain severe situations, however, the protective mechanisms activated by the UPR are not sufficient to restore normal ER function and cells die by apoptosis.

## Genes
* P8192_09610: GNAT family N-acetyltransferase [K13525]
* P8192_01060: Hsp20/alpha crystallin family protein [K13993]
